Organism: Cocos nucifera. Proteins placed by automatic annotation (unreviewed entries).

Sub-pathway: malonyl-CoA from acetyl-CoA
Step 1 of 1: biotin carboxylase (EC 6.3.4.14). Genes: COCNU_02G019780 (A0A8K0I0U2)
  N(6)-biotinyl-L-lysyl-[protein] + hydrogencarbonate + ATP = N(6)-carboxybiotinyl-L-lysyl-[protein] + ADP + phosphate + H(+) [RHEA:13501]
Step 1 of 1: biotin carboxylase (EC 6.3.4.14); acetyl-CoA carboxylase (EC 6.4.1.2). Genes: COCNU_03G006560 (A0A8K0I2B4)
  N(6)-biotinyl-L-lysyl-[protein] + hydrogencarbonate + ATP = N(6)-carboxybiotinyl-L-lysyl-[protein] + ADP + phosphate + H(+) [RHEA:13501]
  hydrogencarbonate + acetyl-CoA + ATP = malonyl-CoA + ADP + phosphate + H(+) [RHEA:11308]
Step 1 of 1: acetyl-CoA carboxytransferase (EC 2.1.3.15). Genes: accD (T1SCG6), COCNU_08G010150 (A0A8K0IIJ2), COCNU_12G008430 (A0A8K0ISA1), COCNU_09G007550 (A0A8K0N6Z0)
  N(6)-carboxybiotinyl-L-lysyl-[protein] + acetyl-CoA = N(6)-biotinyl-L-lysyl-[protein] + malonyl-CoA [RHEA:54728]

Not placed at a step:
Other members. Genes: accD (A0A2Z2C4M8)

Pathway: malonyl-CoA biosynthesis (lipid metabolism) in Cocos nucifera.
